Dimethylallyl diphosphate biosynthesis in Pseudoduganella namucuonensis

Class: Isoprenoid biosynthesis. Proteins placed by automatic annotation (unreviewed entries).

Sub-pathway: dimethylallyl diphosphate from (2E)-4-hydroxy-3-methylbutenyl diphosphate
Step 1 of 1: 4-hydroxy-3-methylbut-2-enyl diphosphate reductase (EC 1.17.7.4). Genes: ispH (SAMN05216552_103516, A0A1I7LQV7)
  dimethylallyl diphosphate + 2 oxidized [2Fe-2S]-[ferredoxin] + H2O = (2E)-4-hydroxy-3-methylbut-2-enyl diphosphate + 2 reduced [2Fe-2S]-[ferredoxin] + 2 H(+) [RHEA:24825]
  isopentenyl diphosphate + 2 oxidized [2Fe-2S]-[ferredoxin] + H2O = (2E)-4-hydroxy-3-methylbut-2-enyl diphosphate + 2 reduced [2Fe-2S]-[ferredoxin] + 2 H(+) [RHEA:24488]
